One subsystem of ecYeastGEM (ecModels, model), a genome-scale metabolic model of Saccharomyces cerevisiae S288C: 110 reactions and 13 genes.

1. acetyl-Coa carboxylase (No1)
   acetyl-CoA [mitochondrion] + ATP [mitochondrion] + bicarbonate [mitochondrion] + 2.354e-05 prot_P32874 [cytoplasm] -> ADP [mitochondrion] + H+ [mitochondrion] + malonyl-CoA [mitochondrion] + phosphate [mitochondrion]
   Genes: HFA1

2. malonyl-CoA-ACP transacylase (No1)
   malonyl-CoA [mitochondrion] + ACP1 [mitochondrion] + 2.7778e-06 prot_P32463 [cytoplasm] + 2.7778e-06 prot_Q12283 [cytoplasm] -> carboxyacetyl-ACP [mitochondrion] + coenzyme A [mitochondrion]
   Genes: ACP1 and MCT1

3. B-ketoacyl-ACP synthase (acetoacetyl-ACP) (No1)
   acetyl-ACP [mitochondrion] + carboxyacetyl-ACP [mitochondrion] + H+ [mitochondrion] + 5.0413e-07 prot_P32463 [cytoplasm] + 5.0413e-07 prot_P39525 [cytoplasm] -> carbon dioxide [mitochondrion] + ACP1 [mitochondrion] + acetoacetyl-ACP [mitochondrion]
   Genes: CEM1 and ACP1

4. 3-oxoacyl-ACP reductase (3-hydroxybutanoyl-ACP) (No1)
   H+ [mitochondrion] + NADPH [mitochondrion] + acetoacetyl-ACP [mitochondrion] + 2.3641e-06 prot_P35731 [cytoplasm] -> NADP(+) [mitochondrion] + 3-hydroxybutanoyl-ACP [mitochondrion]
   Genes: OAR1

5. B-ketoacyl-ACP synthase (3-oxo-hexanoyl-ACP) (No1)
   carboxyacetyl-ACP [mitochondrion] + H+ [mitochondrion] + butanoyl-ACP [mitochondrion] + 5.0413e-07 prot_P32463 [cytoplasm] + 5.0413e-07 prot_P39525 [cytoplasm] -> carbon dioxide [mitochondrion] + ACP1 [mitochondrion] + 3-oxo-hexanoyl-ACP [mitochondrion]
   Genes: CEM1 and ACP1

6. 3-oxoacyl-ACP reductase (3-hydroxyhexanoyl-ACP) (No1)
   H+ [mitochondrion] + NADPH [mitochondrion] + 3-oxo-hexanoyl-ACP [mitochondrion] + 2.3641e-06 prot_P35731 [cytoplasm] -> NADP(+) [mitochondrion] + 3-hydroxyhexanoyl-ACP [mitochondrion]
   Genes: OAR1

7. B-ketoacyl-ACP synthase (3-oxo-octanoyl-ACP) (No1)
   carboxyacetyl-ACP [mitochondrion] + H+ [mitochondrion] + hexanoyl-ACP [mitochondrion] + 5.0413e-07 prot_P32463 [cytoplasm] + 5.0413e-07 prot_P39525 [cytoplasm] -> carbon dioxide [mitochondrion] + ACP1 [mitochondrion] + 3-oxo-octanoyl-ACP [mitochondrion]
   Genes: CEM1 and ACP1

8. 3-oxoacyl-ACP reductase (3-hydroxyoctanoyl-ACP) (No1)
   H+ [mitochondrion] + NADPH [mitochondrion] + 3-oxo-octanoyl-ACP [mitochondrion] + 2.3641e-06 prot_P35731 [cytoplasm] -> NADP(+) [mitochondrion] + 3-hydroxyoctanoyl-ACP [mitochondrion]
   Genes: OAR1

9. malonyl-CoA-ACP transacylase (reversible) (No1)
   carboxyacetyl-ACP [mitochondrion] + coenzyme A [mitochondrion] + 0.00023148 prot_P32463 [cytoplasm] + 0.00023148 prot_Q12283 [cytoplasm] -> malonyl-CoA [mitochondrion] + ACP1 [mitochondrion]
   Genes: ACP1 and MCT1

10. acetyl-CoA carboxylase, reaction (No1)
   acetyl-CoA + ATP + bicarbonate + 0.00022584 prot_P48445 + 8.5022e-06 prot_Q00955 -> ADP + H+ + malonyl-CoA + phosphate  (cytoplasm)
   Genes: BPL1 and ACC1

11. fatty-acyl-CoA synthase (n-C16:0CoA) (No1)
   acetyl-CoA + 21 H+ + 7 malonyl-CoA + 14 NADPH + 0.00017854 prot_P07149 + 0.00017854 prot_P19097 -> 7 carbon dioxide + 7 coenzyme A + 7 H2O + 14 NADP(+) + palmitoyl-CoA  (cytoplasm)
   Genes: FAS1 and FAS2

12. fatty-acyl-CoA synthase (n-C18:0CoA) (No1)
   acetyl-CoA + 24 H+ + 8 malonyl-CoA + 16 NADPH + 0.000204045 prot_P07149 + 0.000204045 prot_P19097 -> 8 carbon dioxide + 8 coenzyme A + 8 H2O + 16 NADP(+) + stearoyl-CoA  (cytoplasm)
   Genes: FAS1 and FAS2

13. fatty-acid--CoA ligase (decanoate) (No1)
   ATP [peroxisome] + coenzyme A [peroxisome] + decanoate [peroxisome] + 0.0095785 prot_P39518 [cytoplasm] -> AMP [peroxisome] + decanoyl-CoA [peroxisome] + diphosphate [peroxisome]
   Genes: FAA2

14. fatty-acid--CoA ligase (decanoate) (reversible) (No1)
   AMP [peroxisome] + decanoyl-CoA [peroxisome] + diphosphate [peroxisome] + 0.00079271 prot_P39518 [cytoplasm] -> ATP [peroxisome] + coenzyme A [peroxisome] + decanoate [peroxisome]
   Genes: FAA2

15. fatty-acid--CoA ligase (dodecanoate) (No1)
   ATP [peroxisome] + coenzyme A [peroxisome] + laurate [peroxisome] + 0.0095785 prot_P39518 [cytoplasm] -> AMP [peroxisome] + diphosphate [peroxisome] + lauroyl-CoA [peroxisome]
   Genes: FAA2

16. fatty-acid--CoA ligase (dodecanoate) (reversible) (No1)
   AMP [peroxisome] + diphosphate [peroxisome] + lauroyl-CoA [peroxisome] + 0.00079271 prot_P39518 [cytoplasm] -> ATP [peroxisome] + coenzyme A [peroxisome] + laurate [peroxisome]
   Genes: FAA2

17. fatty-acid--CoA ligase (hexadecanoate) (No1)
   ATP [peroxisome] + coenzyme A [peroxisome] + palmitate [peroxisome] + 0.0095785 prot_P39518 [cytoplasm] -> AMP [peroxisome] + diphosphate [peroxisome] + palmitoyl-CoA [peroxisome]
   Genes: FAA2

18. fatty-acid--CoA ligase (hexadecanoate) (reversible) (No1)
   AMP [peroxisome] + diphosphate [peroxisome] + palmitoyl-CoA [peroxisome] + 0.00079271 prot_P39518 [cytoplasm] -> ATP [peroxisome] + coenzyme A [peroxisome] + palmitate [peroxisome]
   Genes: FAA2

19. fatty-acid--CoA ligase (octanoate) (No1)
   ATP [peroxisome] + coenzyme A [peroxisome] + octanoate [peroxisome] + 0.0095785 prot_P39518 [cytoplasm] -> AMP [peroxisome] + diphosphate [peroxisome] + octanoyl-CoA [peroxisome]
   Genes: FAA2

20. fatty-acid--CoA ligase (octanoate) (reversible) (No1)
   AMP [peroxisome] + diphosphate [peroxisome] + octanoyl-CoA [peroxisome] + 0.00079271 prot_P39518 [cytoplasm] -> ATP [peroxisome] + coenzyme A [peroxisome] + octanoate [peroxisome]
   Genes: FAA2

21. fatty-acid--CoA ligase (tetradecanoate) (No1)
   ATP [peroxisome] + coenzyme A [peroxisome] + myristate [peroxisome] + 0.0095785 prot_P39518 [cytoplasm] -> AMP [peroxisome] + diphosphate [peroxisome] + myristoyl-CoA [peroxisome]
   Genes: FAA2

22. fatty-acid--CoA ligase (tetradecanoate) (reversible) (No1)
   AMP [peroxisome] + diphosphate [peroxisome] + myristoyl-CoA [peroxisome] + 0.00079271 prot_P39518 [cytoplasm] -> ATP [peroxisome] + coenzyme A [peroxisome] + myristate [peroxisome]
   Genes: FAA2

23. fatty-acid--CoA ligase (dodecanoate), ER membrane (No1)
   coenzyme A [endoplasmic reticulum membrane] + ATP [endoplasmic reticulum membrane] + laurate [endoplasmic reticulum membrane] + 0.0095785 prot_P30624 [cytoplasm] -> lauroyl-CoA [endoplasmic reticulum membrane] + AMP [endoplasmic reticulum membrane] + diphosphate [endoplasmic reticulum membrane]
   Genes: FAA1

24. fatty-acid--CoA ligase (dodecanoate), ER membrane (reversible) (No1)
   lauroyl-CoA [endoplasmic reticulum membrane] + AMP [endoplasmic reticulum membrane] + diphosphate [endoplasmic reticulum membrane] + 0.00079271 prot_P30624 [cytoplasm] -> coenzyme A [endoplasmic reticulum membrane] + ATP [endoplasmic reticulum membrane] + laurate [endoplasmic reticulum membrane]
   Genes: FAA1

25. fatty-acid--CoA ligase (tetradecanoate), ER membrane (arm)
   coenzyme A + ATP + myristate -> pmet_r_2195  (endoplasmic reticulum membrane)
   Genes: FAA4 or FAA1

26. fatty-acid--CoA ligase (tetradecanoate), ER membrane (No1)
   pmet_r_2195 [endoplasmic reticulum membrane] + 0.0095785 prot_P47912 [cytoplasm] -> myristoyl-CoA [endoplasmic reticulum membrane] + AMP [endoplasmic reticulum membrane] + diphosphate [endoplasmic reticulum membrane]
   Genes: FAA4

27. fatty-acid--CoA ligase (tetradecanoate), ER membrane (reversible) (arm)
   myristoyl-CoA + AMP + diphosphate -> pmet_r_2195_REV  (endoplasmic reticulum membrane)
   Genes: FAA4 or FAA1

28. fatty-acid--CoA ligase (tetradecanoate), ER membrane (reversible) (No1)
   0.00079271 prot_P47912 [cytoplasm] + pmet_r_2195_REV [endoplasmic reticulum membrane] -> coenzyme A [endoplasmic reticulum membrane] + ATP [endoplasmic reticulum membrane] + myristate [endoplasmic reticulum membrane]
   Genes: FAA4

29. fatty-acid--CoA ligase (tetradecanoate), ER membrane (reversible) (No2)
   0.00079271 prot_P30624 [cytoplasm] + pmet_r_2195_REV [endoplasmic reticulum membrane] -> coenzyme A [endoplasmic reticulum membrane] + ATP [endoplasmic reticulum membrane] + myristate [endoplasmic reticulum membrane]
   Genes: FAA1

30. fatty-acid--CoA ligase (tetradecanoate), ER membrane (No2)
   0.0095785 prot_P30624 [cytoplasm] + pmet_r_2195 [endoplasmic reticulum membrane] -> myristoyl-CoA [endoplasmic reticulum membrane] + AMP [endoplasmic reticulum membrane] + diphosphate [endoplasmic reticulum membrane]
   Genes: FAA1

31. fatty-acid--CoA ligase (hexadecanoate), ER membrane (arm)
   coenzyme A + ATP + palmitate -> pmet_r_2196  (endoplasmic reticulum membrane)
   Genes: FAA4 or FAA1

32. fatty-acid--CoA ligase (hexadecanoate), ER membrane (No1)
   0.0095785 prot_P47912 [cytoplasm] + pmet_r_2196 [endoplasmic reticulum membrane] -> palmitoyl-CoA [endoplasmic reticulum membrane] + AMP [endoplasmic reticulum membrane] + diphosphate [endoplasmic reticulum membrane]
   Genes: FAA4

33. fatty-acid--CoA ligase (hexadecanoate), ER membrane (reversible) (arm)
   palmitoyl-CoA + AMP + diphosphate -> pmet_r_2196_REV  (endoplasmic reticulum membrane)
   Genes: FAA4 or FAA1

34. fatty-acid--CoA ligase (hexadecanoate), ER membrane (reversible) (No1)
   0.00079271 prot_P47912 [cytoplasm] + pmet_r_2196_REV [endoplasmic reticulum membrane] -> coenzyme A [endoplasmic reticulum membrane] + ATP [endoplasmic reticulum membrane] + palmitate [endoplasmic reticulum membrane]
   Genes: FAA4

35. fatty-acid--CoA ligase (hexadecanoate), ER membrane (reversible) (No2)
   0.00079271 prot_P30624 [cytoplasm] + pmet_r_2196_REV [endoplasmic reticulum membrane] -> coenzyme A [endoplasmic reticulum membrane] + ATP [endoplasmic reticulum membrane] + palmitate [endoplasmic reticulum membrane]
   Genes: FAA1

36. fatty-acid--CoA ligase (hexadecanoate), ER membrane (No2)
   0.0095785 prot_P30624 [cytoplasm] + pmet_r_2196 [endoplasmic reticulum membrane] -> palmitoyl-CoA [endoplasmic reticulum membrane] + AMP [endoplasmic reticulum membrane] + diphosphate [endoplasmic reticulum membrane]
   Genes: FAA1

37. fatty-acid--CoA ligase (hexadecenoate), ER membrane (arm)
   coenzyme A + ATP + palmitoleate -> pmet_r_2197  (endoplasmic reticulum membrane)
   Genes: FAA4 or FAA1

38. fatty-acid--CoA ligase (hexadecenoate), ER membrane (No1)
   0.0095785 prot_P47912 [cytoplasm] + pmet_r_2197 [endoplasmic reticulum membrane] -> palmitoleoyl-CoA(4-) [endoplasmic reticulum membrane] + AMP [endoplasmic reticulum membrane] + diphosphate [endoplasmic reticulum membrane]
   Genes: FAA4

39. fatty-acid--CoA ligase (hexadecenoate), ER membrane (reversible) (arm)
   palmitoleoyl-CoA(4-) + AMP + diphosphate -> pmet_r_2197_REV  (endoplasmic reticulum membrane)
   Genes: FAA4 or FAA1

40. fatty-acid--CoA ligase (hexadecenoate), ER membrane (reversible) (No1)
   0.00079271 prot_P47912 [cytoplasm] + pmet_r_2197_REV [endoplasmic reticulum membrane] -> coenzyme A [endoplasmic reticulum membrane] + ATP [endoplasmic reticulum membrane] + palmitoleate [endoplasmic reticulum membrane]
   Genes: FAA4

41. fatty-acid--CoA ligase (hexadecenoate), ER membrane (reversible) (No2)
   0.00079271 prot_P30624 [cytoplasm] + pmet_r_2197_REV [endoplasmic reticulum membrane] -> coenzyme A [endoplasmic reticulum membrane] + ATP [endoplasmic reticulum membrane] + palmitoleate [endoplasmic reticulum membrane]
   Genes: FAA1

42. fatty-acid--CoA ligase (hexadecenoate), ER membrane (No2)
   0.0095785 prot_P30624 [cytoplasm] + pmet_r_2197 [endoplasmic reticulum membrane] -> palmitoleoyl-CoA(4-) [endoplasmic reticulum membrane] + AMP [endoplasmic reticulum membrane] + diphosphate [endoplasmic reticulum membrane]
   Genes: FAA1

43. fatty-acid--CoA ligase (octadecanoate), ER membrane (arm)
   coenzyme A + ATP + stearate -> pmet_r_2198  (endoplasmic reticulum membrane)
   Genes: FAA4 or FAA1

44. fatty-acid--CoA ligase (octadecanoate), ER membrane (No1)
   0.0095785 prot_P47912 [cytoplasm] + pmet_r_2198 [endoplasmic reticulum membrane] -> stearoyl-CoA [endoplasmic reticulum membrane] + AMP [endoplasmic reticulum membrane] + diphosphate [endoplasmic reticulum membrane]
   Genes: FAA4

45. fatty-acid--CoA ligase (octadecanoate), ER membrane (reversible) (arm)
   stearoyl-CoA + AMP + diphosphate -> pmet_r_2198_REV  (endoplasmic reticulum membrane)
   Genes: FAA4 or FAA1

46. fatty-acid--CoA ligase (octadecanoate), ER membrane (reversible) (No1)
   0.00079271 prot_P47912 [cytoplasm] + pmet_r_2198_REV [endoplasmic reticulum membrane] -> coenzyme A [endoplasmic reticulum membrane] + ATP [endoplasmic reticulum membrane] + stearate [endoplasmic reticulum membrane]
   Genes: FAA4

47. fatty-acid--CoA ligase (octadecanoate), ER membrane (reversible) (No2)
   0.00079271 prot_P30624 [cytoplasm] + pmet_r_2198_REV [endoplasmic reticulum membrane] -> coenzyme A [endoplasmic reticulum membrane] + ATP [endoplasmic reticulum membrane] + stearate [endoplasmic reticulum membrane]
   Genes: FAA1

48. fatty-acid--CoA ligase (octadecanoate), ER membrane (No2)
   0.0095785 prot_P30624 [cytoplasm] + pmet_r_2198 [endoplasmic reticulum membrane] -> stearoyl-CoA [endoplasmic reticulum membrane] + AMP [endoplasmic reticulum membrane] + diphosphate [endoplasmic reticulum membrane]
   Genes: FAA1

49. fatty-acid--CoA ligase (octadecenoate), ER membrane (arm)
   coenzyme A + ATP + oleate -> pmet_r_2199  (endoplasmic reticulum membrane)
   Genes: FAA4 or FAA1

50. fatty-acid--CoA ligase (octadecenoate), ER membrane (No1)
   0.0095785 prot_P47912 [cytoplasm] + pmet_r_2199 [endoplasmic reticulum membrane] -> oleoyl-CoA [endoplasmic reticulum membrane] + AMP [endoplasmic reticulum membrane] + diphosphate [endoplasmic reticulum membrane]
   Genes: FAA4

51. fatty-acid--CoA ligase (octadecenoate), ER membrane (reversible) (arm)
   oleoyl-CoA + AMP + diphosphate -> pmet_r_2199_REV  (endoplasmic reticulum membrane)
   Genes: FAA4 or FAA1

52. fatty-acid--CoA ligase (octadecenoate), ER membrane (reversible) (No1)
   0.00079271 prot_P47912 [cytoplasm] + pmet_r_2199_REV [endoplasmic reticulum membrane] -> coenzyme A [endoplasmic reticulum membrane] + ATP [endoplasmic reticulum membrane] + oleate [endoplasmic reticulum membrane]
   Genes: FAA4

53. fatty-acid--CoA ligase (octadecenoate), ER membrane (reversible) (No2)
   0.00079271 prot_P30624 [cytoplasm] + pmet_r_2199_REV [endoplasmic reticulum membrane] -> coenzyme A [endoplasmic reticulum membrane] + ATP [endoplasmic reticulum membrane] + oleate [endoplasmic reticulum membrane]
   Genes: FAA1

54. fatty-acid--CoA ligase (octadecenoate), ER membrane (No2)
   0.0095785 prot_P30624 [cytoplasm] + pmet_r_2199 [endoplasmic reticulum membrane] -> oleoyl-CoA [endoplasmic reticulum membrane] + AMP [endoplasmic reticulum membrane] + diphosphate [endoplasmic reticulum membrane]
   Genes: FAA1

55. fatty-acid--CoA ligase (dodecanoate), lipid particle (No1)
   coenzyme A [lipid particle] + ATP [lipid particle] + laurate [lipid particle] + 0.0095785 prot_P30624 [cytoplasm] -> diphosphate [lipid particle] + AMP [lipid particle] + lauroyl-CoA [lipid particle]
   Genes: FAA1

56. fatty-acid--CoA ligase (dodecanoate), lipid particle (reversible) (No1)
   diphosphate [lipid particle] + AMP [lipid particle] + lauroyl-CoA [lipid particle] + 0.00079271 prot_P30624 [cytoplasm] -> coenzyme A [lipid particle] + ATP [lipid particle] + laurate [lipid particle]
   Genes: FAA1

57. fatty-acid--CoA ligase (tetradecanoate), lipid particle (arm)
   coenzyme A + ATP + myristate -> pmet_r_2201  (lipid particle)
   Genes: FAA4 or FAA1

58. fatty-acid--CoA ligase (tetradecanoate), lipid particle (No1)
   0.0095785 prot_P47912 [cytoplasm] + pmet_r_2201 [lipid particle] -> diphosphate [lipid particle] + AMP [lipid particle] + myristoyl-CoA [lipid particle]
   Genes: FAA4

59. fatty-acid--CoA ligase (tetradecanoate), lipid particle (reversible) (arm)
   diphosphate + AMP + myristoyl-CoA -> pmet_r_2201_REV  (lipid particle)
   Genes: FAA4 or FAA1

60. fatty-acid--CoA ligase (tetradecanoate), lipid particle (reversible) (No1)
   0.00079271 prot_P47912 [cytoplasm] + pmet_r_2201_REV [lipid particle] -> coenzyme A [lipid particle] + ATP [lipid particle] + myristate [lipid particle]
   Genes: FAA4

61. fatty-acid--CoA ligase (tetradecanoate), lipid particle (reversible) (No2)
   0.00079271 prot_P30624 [cytoplasm] + pmet_r_2201_REV [lipid particle] -> coenzyme A [lipid particle] + ATP [lipid particle] + myristate [lipid particle]
   Genes: FAA1

62. fatty-acid--CoA ligase (tetradecanoate), lipid particle (No2)
   0.0095785 prot_P30624 [cytoplasm] + pmet_r_2201 [lipid particle] -> diphosphate [lipid particle] + AMP [lipid particle] + myristoyl-CoA [lipid particle]
   Genes: FAA1

63. fatty-acid--CoA ligase (hexadecanoate), lipid particle (arm)
   coenzyme A + ATP + palmitate -> pmet_r_2202  (lipid particle)
   Genes: FAA4 or FAA1

64. fatty-acid--CoA ligase (hexadecanoate), lipid particle (No1)
   0.0095785 prot_P47912 [cytoplasm] + pmet_r_2202 [lipid particle] -> diphosphate [lipid particle] + AMP [lipid particle] + palmitoyl-CoA [lipid particle]
   Genes: FAA4

65. fatty-acid--CoA ligase (hexadecanoate), lipid particle (reversible) (arm)
   diphosphate + AMP + palmitoyl-CoA -> pmet_r_2202_REV  (lipid particle)
   Genes: FAA4 or FAA1

66. fatty-acid--CoA ligase (hexadecanoate), lipid particle (reversible) (No1)
   0.00079271 prot_P47912 [cytoplasm] + pmet_r_2202_REV [lipid particle] -> coenzyme A [lipid particle] + ATP [lipid particle] + palmitate [lipid particle]
   Genes: FAA4

67. fatty-acid--CoA ligase (hexadecanoate), lipid particle (reversible) (No2)
   0.00079271 prot_P30624 [cytoplasm] + pmet_r_2202_REV [lipid particle] -> coenzyme A [lipid particle] + ATP [lipid particle] + palmitate [lipid particle]
   Genes: FAA1

68. fatty-acid--CoA ligase (hexadecanoate), lipid particle (No2)
   0.0095785 prot_P30624 [cytoplasm] + pmet_r_2202 [lipid particle] -> diphosphate [lipid particle] + AMP [lipid particle] + palmitoyl-CoA [lipid particle]
   Genes: FAA1

69. fatty-acid--CoA ligase (hexadecenoate), lipid particle (arm)
   coenzyme A + ATP + palmitoleate -> pmet_r_2203  (lipid particle)
   Genes: FAA4 or FAA1

70. fatty-acid--CoA ligase (hexadecenoate), lipid particle (No1)
   0.0095785 prot_P47912 [cytoplasm] + pmet_r_2203 [lipid particle] -> diphosphate [lipid particle] + AMP [lipid particle] + palmitoleoyl-CoA(4-) [lipid particle]
   Genes: FAA4

71. fatty-acid--CoA ligase (hexadecenoate), lipid particle (reversible) (arm)
   diphosphate + AMP + palmitoleoyl-CoA(4-) -> pmet_r_2203_REV  (lipid particle)
   Genes: FAA4 or FAA1

72. fatty-acid--CoA ligase (hexadecenoate), lipid particle (reversible) (No1)
   0.00079271 prot_P47912 [cytoplasm] + pmet_r_2203_REV [lipid particle] -> coenzyme A [lipid particle] + ATP [lipid particle] + palmitoleate [lipid particle]
   Genes: FAA4

73. fatty-acid--CoA ligase (hexadecenoate), lipid particle (reversible) (No2)
   0.00079271 prot_P30624 [cytoplasm] + pmet_r_2203_REV [lipid particle] -> coenzyme A [lipid particle] + ATP [lipid particle] + palmitoleate [lipid particle]
   Genes: FAA1

74. fatty-acid--CoA ligase (hexadecenoate), lipid particle (No2)
   0.0095785 prot_P30624 [cytoplasm] + pmet_r_2203 [lipid particle] -> diphosphate [lipid particle] + AMP [lipid particle] + palmitoleoyl-CoA(4-) [lipid particle]
   Genes: FAA1

75. fatty-acid--CoA ligase (octadecanoate), lipid particle (arm)
   coenzyme A + ATP + stearate -> pmet_r_2204  (lipid particle)
   Genes: FAA4 or FAA1

76. fatty-acid--CoA ligase (octadecanoate), lipid particle (No1)
   0.0095785 prot_P47912 [cytoplasm] + pmet_r_2204 [lipid particle] -> diphosphate [lipid particle] + AMP [lipid particle] + stearoyl-CoA [lipid particle]
   Genes: FAA4

77. fatty-acid--CoA ligase (octadecanoate), lipid particle (reversible) (arm)
   diphosphate + AMP + stearoyl-CoA -> pmet_r_2204_REV  (lipid particle)
   Genes: FAA4 or FAA1

78. fatty-acid--CoA ligase (octadecanoate), lipid particle (reversible) (No1)
   0.00079271 prot_P47912 [cytoplasm] + pmet_r_2204_REV [lipid particle] -> coenzyme A [lipid particle] + ATP [lipid particle] + stearate [lipid particle]
   Genes: FAA4

79. fatty-acid--CoA ligase (octadecanoate), lipid particle (reversible) (No2)
   0.00079271 prot_P30624 [cytoplasm] + pmet_r_2204_REV [lipid particle] -> coenzyme A [lipid particle] + ATP [lipid particle] + stearate [lipid particle]
   Genes: FAA1

80. fatty-acid--CoA ligase (octadecanoate), lipid particle (No2)
   0.0095785 prot_P30624 [cytoplasm] + pmet_r_2204 [lipid particle] -> diphosphate [lipid particle] + AMP [lipid particle] + stearoyl-CoA [lipid particle]
   Genes: FAA1

81. fatty-acid--CoA ligase (octadecenoate), lipid particle (arm)
   coenzyme A + ATP + oleate -> pmet_r_2205  (lipid particle)
   Genes: FAA4 or FAA1

82. fatty-acid--CoA ligase (octadecenoate), lipid particle (No1)
   0.0095785 prot_P47912 [cytoplasm] + pmet_r_2205 [lipid particle] -> diphosphate [lipid particle] + AMP [lipid particle] + oleoyl-CoA [lipid particle]
   Genes: FAA4

83. fatty-acid--CoA ligase (octadecenoate), lipid particle (reversible) (arm)
   diphosphate + AMP + oleoyl-CoA -> pmet_r_2205_REV  (lipid particle)
   Genes: FAA4 or FAA1

84. fatty-acid--CoA ligase (octadecenoate), lipid particle (reversible) (No1)
   0.00079271 prot_P47912 [cytoplasm] + pmet_r_2205_REV [lipid particle] -> coenzyme A [lipid particle] + ATP [lipid particle] + oleate [lipid particle]
   Genes: FAA4

85. fatty-acid--CoA ligase (octadecenoate), lipid particle (reversible) (No2)
   0.00079271 prot_P30624 [cytoplasm] + pmet_r_2205_REV [lipid particle] -> coenzyme A [lipid particle] + ATP [lipid particle] + oleate [lipid particle]
   Genes: FAA1

86. fatty-acid--CoA ligase (octadecenoate), lipid particle (No2)
   0.0095785 prot_P30624 [cytoplasm] + pmet_r_2205 [lipid particle] -> diphosphate [lipid particle] + AMP [lipid particle] + oleoyl-CoA [lipid particle]
   Genes: FAA1

87. fatty-acid--CoA ligase (hexadecenoate), peroxisome (No1)
   ATP [peroxisome] + coenzyme A [peroxisome] + palmitoleate [peroxisome] + 0.0095785 prot_P39518 [cytoplasm] -> AMP [peroxisome] + diphosphate [peroxisome] + palmitoleoyl-CoA(4-) [peroxisome]
   Genes: FAA2

88. fatty-acid--CoA ligase (hexadecenoate), peroxisome (reversible) (No1)
   AMP [peroxisome] + diphosphate [peroxisome] + palmitoleoyl-CoA(4-) [peroxisome] + 0.00079271 prot_P39518 [cytoplasm] -> ATP [peroxisome] + coenzyme A [peroxisome] + palmitoleate [peroxisome]
   Genes: FAA2

89. fatty-acid--CoA ligase (octadecanoate), peroxisome (No1)
   ATP [peroxisome] + coenzyme A [peroxisome] + stearate [peroxisome] + 0.0095785 prot_P39518 [cytoplasm] -> AMP [peroxisome] + diphosphate [peroxisome] + stearoyl-CoA [peroxisome]
   Genes: FAA2

90. fatty-acid--CoA ligase (octadecanoate), peroxisome (reversible) (No1)
   AMP [peroxisome] + diphosphate [peroxisome] + stearoyl-CoA [peroxisome] + 0.00079271 prot_P39518 [cytoplasm] -> ATP [peroxisome] + coenzyme A [peroxisome] + stearate [peroxisome]
   Genes: FAA2

91. fatty-acid--CoA ligase (octadecenoate), peroxisome (No1)
   ATP [peroxisome] + coenzyme A [peroxisome] + oleate [peroxisome] + 0.0095785 prot_P39518 [cytoplasm] -> AMP [peroxisome] + diphosphate [peroxisome] + oleoyl-CoA [peroxisome]
   Genes: FAA2

92. fatty-acid--CoA ligase (octadecenoate), peroxisome (reversible) (No1)
   AMP [peroxisome] + diphosphate [peroxisome] + oleoyl-CoA [peroxisome] + 0.00079271 prot_P39518 [cytoplasm] -> ATP [peroxisome] + coenzyme A [peroxisome] + oleate [peroxisome]
   Genes: FAA2

93. fatty-acid--CoA ligase (arachidate), cell envelope (No1)
   ATP [cell envelope] + coenzyme A [cell envelope] + arachidate [cell envelope] + 0.0095785 prot_P39002 [cytoplasm] -> AMP [cell envelope] + diphosphate [cell envelope] + icosanoyl-CoA [cell envelope]
   Genes: FAA3

94. fatty-acid--CoA ligase (arachidate), cell envelope (reversible) (No1)
   AMP [cell envelope] + diphosphate [cell envelope] + icosanoyl-CoA [cell envelope] + 0.00079271 prot_P39002 [cytoplasm] -> ATP [cell envelope] + coenzyme A [cell envelope] + arachidate [cell envelope]
   Genes: FAA3

95. fatty-acid--CoA ligase (behenate), cell envelope (No1)
   ATP [cell envelope] + coenzyme A [cell envelope] + behenate [cell envelope] + 0.0095785 prot_P39002 [cytoplasm] -> AMP [cell envelope] + diphosphate [cell envelope] + docosanoyl-CoA [cell envelope]
   Genes: FAA3

96. fatty-acid--CoA ligase (behenate), cell envelope (reversible) (No1)
   AMP [cell envelope] + diphosphate [cell envelope] + docosanoyl-CoA [cell envelope] + 0.00079271 prot_P39002 [cytoplasm] -> ATP [cell envelope] + coenzyme A [cell envelope] + behenate [cell envelope]
   Genes: FAA3

97. fatty-acid--CoA ligase (lignoceric acid), cell envelope (No1)
   ATP [cell envelope] + coenzyme A [cell envelope] + lignoceric acid [cell envelope] + 0.0095785 prot_P39002 [cytoplasm] -> AMP [cell envelope] + diphosphate [cell envelope] + tetracosanoyl-CoA [cell envelope]
   Genes: FAA3

98. fatty-acid--CoA ligase (lignoceric acid), cell envelope (reversible) (No1)
   AMP [cell envelope] + diphosphate [cell envelope] + tetracosanoyl-CoA [cell envelope] + 0.00079271 prot_P39002 [cytoplasm] -> ATP [cell envelope] + coenzyme A [cell envelope] + lignoceric acid [cell envelope]
   Genes: FAA3

99. fatty-acid--CoA ligase (cerotic acid), cell envelope (No1)
   ATP [cell envelope] + coenzyme A [cell envelope] + cerotic acid [cell envelope] + 0.0095785 prot_P39002 [cytoplasm] -> AMP [cell envelope] + diphosphate [cell envelope] + hexacosanoyl-CoA [cell envelope]
   Genes: FAA3

100. fatty-acid--CoA ligase (cerotic acid), cell envelope (reversible) (No1)
   AMP [cell envelope] + diphosphate [cell envelope] + hexacosanoyl-CoA [cell envelope] + 0.00079271 prot_P39002 [cytoplasm] -> ATP [cell envelope] + coenzyme A [cell envelope] + cerotic acid [cell envelope]
   Genes: FAA3

101. short-chain-fatty-acid-CoA ligase (propionate) (arm)
   ATP + coenzyme A + propionate -> pmet_r_4679  (peroxisome)
   Genes: FAA1 or FAA2 or FAA3 or FAA4

102. short-chain-fatty-acid-CoA ligase (propionate) (No1)
   0.0095785 prot_P30624 [cytoplasm] + pmet_r_4679 [peroxisome] -> AMP [peroxisome] + diphosphate [peroxisome] + propionyl-CoA [peroxisome]
   Genes: FAA1

103. short-chain-fatty-acid-CoA ligase (propionate) (reversible) (arm)
   AMP + diphosphate + propionyl-CoA -> pmet_r_4679_REV  (peroxisome)
   Genes: FAA1 or FAA2 or FAA3 or FAA4

104. short-chain-fatty-acid-CoA ligase (propionate) (reversible) (No1)
   0.00079271 prot_P30624 [cytoplasm] + pmet_r_4679_REV [peroxisome] -> ATP [peroxisome] + coenzyme A [peroxisome] + propionate [peroxisome]
   Genes: FAA1

105. short-chain-fatty-acid-CoA ligase (propionate) (reversible) (No2)
   0.00079271 prot_P39518 [cytoplasm] + pmet_r_4679_REV [peroxisome] -> ATP [peroxisome] + coenzyme A [peroxisome] + propionate [peroxisome]
   Genes: FAA2

106. short-chain-fatty-acid-CoA ligase (propionate) (reversible) (No3)
   0.00079271 prot_P39002 [cytoplasm] + pmet_r_4679_REV [peroxisome] -> ATP [peroxisome] + coenzyme A [peroxisome] + propionate [peroxisome]
   Genes: FAA3

107. short-chain-fatty-acid-CoA ligase (propionate) (reversible) (No4)
   0.00079271 prot_P47912 [cytoplasm] + pmet_r_4679_REV [peroxisome] -> ATP [peroxisome] + coenzyme A [peroxisome] + propionate [peroxisome]
   Genes: FAA4

108. short-chain-fatty-acid-CoA ligase (propionate) (No2)
   0.0095785 prot_P39518 [cytoplasm] + pmet_r_4679 [peroxisome] -> AMP [peroxisome] + diphosphate [peroxisome] + propionyl-CoA [peroxisome]
   Genes: FAA2

109. short-chain-fatty-acid-CoA ligase (propionate) (No3)
   0.0095785 prot_P39002 [cytoplasm] + pmet_r_4679 [peroxisome] -> AMP [peroxisome] + diphosphate [peroxisome] + propionyl-CoA [peroxisome]
   Genes: FAA3

110. short-chain-fatty-acid-CoA ligase (propionate) (No4)
   0.0095785 prot_P47912 [cytoplasm] + pmet_r_4679 [peroxisome] -> AMP [peroxisome] + diphosphate [peroxisome] + propionyl-CoA [peroxisome]
   Genes: FAA4

Subsystem: Fatty acid biosynthesis